Organism: Gluconacetobacter asukensis. Proteins placed by automatic annotation (unreviewed entries).

Sub-pathway: L-valine from pyruvate
Step 1 of 4: acetolactate synthase (EC 2.2.1.6). Genes: ilvB (HLH35_18550, A0A7W4P1L9), ilvN (HLH35_18555, A0A7W4P3J0)
  2 pyruvate + H(+) = (2S)-2-acetolactate + CO2 [RHEA:25249]
Step 2 of 4: ketol-acid reductoisomerase (NADP(+)) (EC 1.1.1.86); ketol-acid reductoisomerase [NAD(P)(+)] (EC 1.1.1.383). Genes: ilvC (HLH35_18560, A0A7W4P1T3)
  (2R)-2,3-dihydroxy-3-methylbutanoate + NADP(+) = (2S)-2-acetolactate + NADPH + H(+) [RHEA:22068]
  (2R,3R)-2,3-dihydroxy-3-methylpentanoate + NADP(+) = (S)-2-ethyl-2-hydroxy-3-oxobutanoate + NADPH + H(+) [RHEA:13493]
Step 3 of 4: dihydroxy-acid dehydratase (EC 4.2.1.9). Genes: ilvD (HLH35_15220, A0A7W4J2E1)
  (2R,3R)-2,3-dihydroxy-3-methylpentanoate = (S)-3-methyl-2-oxopentanoate + H2O [RHEA:27694]
  (2R)-2,3-dihydroxy-3-methylbutanoate = 3-methyl-2-oxobutanoate + H2O [RHEA:24809]
Step 4 of 4: branched-chain-amino-acid transaminase (EC 2.6.1.42). Genes: HLH35_08650 (A0A7W4J021)
  L-leucine + 2-oxoglutarate = 4-methyl-2-oxopentanoate + L-glutamate [RHEA:18321]
  L-valine + 2-oxoglutarate = 3-methyl-2-oxobutanoate + L-glutamate [RHEA:24813]
  L-isoleucine + 2-oxoglutarate = (S)-3-methyl-2-oxopentanoate + L-glutamate [RHEA:24801]

Pathway: L-valine biosynthesis (amino-acid biosynthesis) in Gluconacetobacter asukensis.
